L-phenylalanine degradation in Aspergillus turcosus

Class: Amino-acid degradation. Proteins placed by automatic annotation (unreviewed entries).

Sub-pathway: acetoacetate and fumarate from L-phenylalanine
Step 6 of 6: fumarylacetoacetase (EC 3.7.1.2). Genes: CFD26_109166 (A0A229Z431)
  4-fumarylacetoacetate + H2O = acetoacetate + fumarate + H(+) [RHEA:10244]

Not placed at a step:
Other members. Genes: CFD26_101938 (A0A229X7X9), CFD26_104113 (A0A229YY89), CFD26_109160 (A0A229Z424), CFD26_109164 (A0A229Z438), CFD26_108647 (A0A421DFD3)
